Organism: Amborella trichopoda
Source: MapMan bin assignment (PLAZA 5.0)

Component (1):
ATR0626G365

Component (1):
ATR0171G036

MapMan bin: Carbohydrate metabolism > starch metabolism > biosynthesis > ISA1-ISA2 isoamylase-type starch debranching complex
Identifier: 3.2.2.6
Parent bin: Carbohydrate metabolism > starch metabolism > biosynthesis
Child terms with annotated genes: Carbohydrate metabolism > starch metabolism > biosynthesis > ISA1-ISA2 isoamylase-type starch debranching complex > component ISA1 (1); Carbohydrate metabolism > starch metabolism > biosynthesis > ISA1-ISA2 isoamylase-type starch debranching complex > component ISA2 (1)
